Quinolate metabolism in Periophthalmus magnuspinnatus

Class: Secondary metabolite metabolism. Proteins placed by automatic annotation (unreviewed entries).

Member: aminocarboxymuconate-semialdehyde decarboxylase (EC 4.1.1.45). Genes: ENSPMGG00000000703.1 (A0A3B3Z825), ENSPMGG00000011011.1 (A0A3B4A8K8)
  (2Z,4Z)-2-amino-3-carboxymuconate 6-semialdehyde + H(+) = 2-aminomuconate 6-semialdehyde + CO2 [RHEA:16557]
